Organism: Rattus norvegicus (translated from human by orthology)
Evidence: text mining, prediction, high-throughput screens or automatic expansion of pathway diagrams; not curated as such by hand

Text-mined or predicted regulation:
1. Atf3 (Cyclic AMP-dependent transcription factor ATF-3) induces transcription of [this gene product] [GEREDB; PMID 19097984]
2. Bhlhe41 induces transcription of [this gene product] [GEREDB; PMID 19881507]
3. F7FAC1 induces transcription of [this gene product] [GEREDB; PMID 15728489]
4. Gli2 represses transcription of [this gene product] [TFactS, DoRothEA confidence D; PMID 14691458]
5. Kmt2a induces transcription of [this gene product] [ExTRI; PMID 22039304]
6. Maf induces transcription of [this gene product] [GEREDB; PMID 15495158]
7. Satb1 induces transcription of [this gene product] [GEREDB; PMID 17057718]
8. Spi1 represses transcription of [this gene product] [GEREDB; PMID 18680724]
9. Tp63 (Tumor protein 63) induces transcription of [this gene product] [ExTRI; PMID 9616381]
10. Transcription factors without a cited paper, each regulates transcription of [this gene product]: Ebf1, Tal1 [ENCODE-proximal]; Etv4, Sp1, Tfap2a [RegNetwork, TRED, DoRothEA confidence D]

Target: Il13
Identifier: P42203
Protein name: Interleukin-13